Pathway: Fatty acid degradation - Roseateles amylovorans
KEGG pathway roi00071
Organism: Roseateles amylovorans (Prokaryotes > Bacteria > Betaproteobacteria > Roseateles)
Projected from a reference pathway through KEGG orthologs, so not all of it need apply to this organism.
Only part of this genome's gene assignments is listed here.
Class: Metabolism > Lipid metabolism

beta-Oxidation (module M00087, complete in this genome)
(1) Palmitoyl-CoA => trans-Hexadec-2-enoyl-CoA. Palmitoyl-CoA + FAD <=> trans-Hexadec-2-enoyl-CoA + FADH2 (R01279, EC 1.3.8.7). Catalysed by acyl-CoA dehydrogenase: N4261_25980.
(2) trans-Hexadec-2-enoyl-CoA <=> (S)-3-Hydroxyhexadecanoyl-CoA. (S)-3-Hydroxyhexadecanoyl-CoA <=> trans-Hexadec-2-enoyl-CoA + H2O (R04738, EC 4.2.1.17). Catalysed by enoyl-CoA hydratase: N4261_22165.
(3) (S)-3-Hydroxyhexadecanoyl-CoA <=> 3-Oxopalmitoyl-CoA. (S)-3-Hydroxyhexadecanoyl-CoA + NAD+ <=> 3-Oxopalmitoyl-CoA + NADH + H+ (R04737, EC 1.1.1.35). Catalysed by 3-hydroxyacyl-CoA dehydrogenase: N4261_19600, N4261_20395.
(4) 3-Oxopalmitoyl-CoA <=> Tetradecanoyl-CoA + Acetyl-CoA. Tetradecanoyl-CoA + Acetyl-CoA <=> CoA + 3-Oxopalmitoyl-CoA (R03991, EC 2.3.1.16). Catalysed by acetyl-CoA acyltransferase: N4261_19595, N4261_20390.
(5) Tetradecanoyl-CoA => trans-Tetradec-2-enoyl-CoA. Tetradecanoyl-CoA + FAD <=> trans-Tetradec-2-enoyl-CoA + FADH2 (R03990, EC 1.3.8.7). Catalysed by acyl-CoA dehydrogenase: N4261_25980.
(6) trans-Tetradec-2-enoyl-CoA <=> (S)-3-Hydroxytetradecanoyl-CoA. (S)-3-Hydroxytetradecanoyl-CoA <=> trans-Tetradec-2-enoyl-CoA + H2O (R04740, EC 4.2.1.17). Catalysed by enoyl-CoA hydratase: N4261_22165.
(7) (S)-3-Hydroxytetradecanoyl-CoA <=> 3-Oxotetradecanoyl-CoA. (S)-3-Hydroxytetradecanoyl-CoA + NAD+ <=> 3-Oxotetradecanoyl-CoA + NADH (R04739, EC 1.1.1.35). Catalysed by 3-hydroxyacyl-CoA dehydrogenase: N4261_19600, N4261_20395.
(8) 3-Oxotetradecanoyl-CoA <=> Lauroyl-CoA + Acetyl-CoA. Lauroyl-CoA + Acetyl-CoA <=> CoA + 3-Oxotetradecanoyl-CoA (R03858, EC 2.3.1.16). Catalysed by acetyl-CoA acyltransferase: N4261_19595, N4261_20390.
(9) Lauroyl-CoA => 2-trans-Dodecenoyl-CoA. Lauroyl-CoA + FAD <=> 2-trans-Dodecenoyl-CoA + FADH2 (R03857, EC 1.3.8.7). Catalysed by acyl-CoA dehydrogenase: N4261_25980.
(10) 2-trans-Dodecenoyl-CoA <=> (S)-3-Hydroxydodecanoyl-CoA. (S)-3-Hydroxydodecanoyl-CoA <=> 2-trans-Dodecenoyl-CoA + H2O (R04170, EC 4.2.1.17). Catalysed by enoyl-CoA hydratase: N4261_22165.
(11) (S)-3-Hydroxydodecanoyl-CoA <=> 3-Oxododecanoyl-CoA. (S)-3-Hydroxydodecanoyl-CoA + NAD+ <=> 3-Oxododecanoyl-CoA + NADH + H+ (R04741, EC 1.1.1.35). Catalysed by 3-hydroxyacyl-CoA dehydrogenase: N4261_19600, N4261_20395.
(12) 3-Oxododecanoyl-CoA <=> Decanoyl-CoA + Acetyl-CoA. Decanoyl-CoA + Acetyl-CoA <=> CoA + 3-Oxododecanoyl-CoA (R04742, EC 2.3.1.16). Catalysed by acetyl-CoA acyltransferase: N4261_19595, N4261_20390.
(13) Decanoyl-CoA => trans-Dec-2-enoyl-CoA. Decanoyl-CoA + FAD <=> trans-Dec-2-enoyl-CoA + FADH2 (R04754, EC 1.3.8.7). Catalysed by acyl-CoA dehydrogenase: N4261_25980.
(14) trans-Dec-2-enoyl-CoA <=> (S)-Hydroxydecanoyl-CoA. (S)-Hydroxydecanoyl-CoA <=> trans-Dec-2-enoyl-CoA + H2O (R04744, EC 4.2.1.17). Catalysed by enoyl-CoA hydratase: N4261_22165.
(15) (S)-Hydroxydecanoyl-CoA <=> 3-Oxodecanoyl-CoA. (S)-Hydroxydecanoyl-CoA + NAD+ <=> 3-Oxodecanoyl-CoA + NADH + H+ (R04743, EC 1.1.1.35). Catalysed by 3-hydroxyacyl-CoA dehydrogenase: N4261_19600, N4261_20395.
(16) 3-Oxodecanoyl-CoA <=> Octanoyl-CoA + Acetyl-CoA. Octanoyl-CoA + Acetyl-CoA <=> CoA + 3-Oxodecanoyl-CoA (R03778, EC 2.3.1.16). Catalysed by acetyl-CoA acyltransferase: N4261_19595, N4261_20390.
(17) Octanoyl-CoA => trans-Oct-2-enoyl-CoA. Octanoyl-CoA + FAD <=> trans-Oct-2-enoyl-CoA + FADH2 (R03777, EC 1.3.8.7). Catalysed by acyl-CoA dehydrogenase: N4261_25980.
(18) trans-Oct-2-enoyl-CoA <=> (S)-3-Hydroxyoctanoyl-CoA. (S)-3-Hydroxyoctanoyl-CoA <=> trans-Oct-2-enoyl-CoA + H2O (R04746, EC 4.2.1.17). Catalysed by enoyl-CoA hydratase: N4261_22165.
(19) (S)-3-Hydroxyoctanoyl-CoA <=> 3-Oxooctanoyl-CoA. (S)-3-Hydroxyoctanoyl-CoA + NAD+ <=> 3-Oxooctanoyl-CoA + NADH + H+ (R04745, EC 1.1.1.35). Catalysed by 3-hydroxyacyl-CoA dehydrogenase: N4261_19600, N4261_20395.
(20) 3-Oxooctanoyl-CoA <=> Hexanoyl-CoA + Acetyl-CoA. Hexanoyl-CoA + Acetyl-CoA <=> CoA + 3-Oxooctanoyl-CoA (R04747, EC 2.3.1.16). Catalysed by acetyl-CoA acyltransferase: N4261_19595, N4261_20390.
(21) Hexanoyl-CoA => trans-Hex-2-enoyl-CoA. Hexanoyl-CoA + FAD <=> trans-Hex-2-enoyl-CoA + FADH2 (R04751, EC 1.3.8.1, 1.3.8.7). Catalysed by butyryl-CoA dehydrogenase: N4261_04840; acyl-CoA dehydrogenase: N4261_25980.
(22) trans-Hex-2-enoyl-CoA <=> (S)-Hydroxyhexanoyl-CoA. (S)-Hydroxyhexanoyl-CoA <=> trans-Hex-2-enoyl-CoA + H2O (R04749, EC 4.2.1.17). Catalysed by enoyl-CoA hydratase: N4261_22165.
(23) (S)-Hydroxyhexanoyl-CoA <=> 3-Oxohexanoyl-CoA. (S)-Hydroxyhexanoyl-CoA + NAD+ <=> 3-Oxohexanoyl-CoA + NADH + H+ (R04748, EC 1.1.1.35). Catalysed by 3-hydroxyacyl-CoA dehydrogenase: N4261_19600, N4261_20395.
(24) 3-Oxohexanoyl-CoA <=> Butanoyl-CoA + Acetyl-CoA. Acetyl-CoA + Butanoyl-CoA <=> CoA + 3-Oxohexanoyl-CoA (R01177, EC 2.3.1.16, 2.3.1.9). Catalysed by acetyl-CoA C-acetyltransferase: N4261_04825, N4261_19595, N4261_19910; acetyl-CoA acyltransferase: N4261_19595, N4261_20390.
(25) Butanoyl-CoA => Crotonoyl-CoA. Butanoyl-CoA + FAD <=> FADH2 + Crotonoyl-CoA (R01175, EC 1.3.8.1, 1.3.8.7). Catalysed by butyryl-CoA dehydrogenase: N4261_04840; acyl-CoA dehydrogenase: N4261_25980.
(26) Crotonoyl-CoA <=> (S)-3-Hydroxybutanoyl-CoA. (S)-3-Hydroxybutanoyl-CoA <=> Crotonoyl-CoA + H2O (R03026, EC 4.2.1.17). Catalysed by enoyl-CoA hydratase: N4261_22165.
(27) (S)-3-Hydroxybutanoyl-CoA <=> Acetoacetyl-CoA. (S)-3-Hydroxybutanoyl-CoA + NAD+ <=> Acetoacetyl-CoA + NADH + H+ (R01975, EC 1.1.1.35). Catalysed by 3-hydroxyacyl-CoA dehydrogenase: N4261_19600, N4261_20395.
(28) Acetoacetyl-CoA <=> Acetyl-CoA. 2 Acetyl-CoA <=> CoA + Acetoacetyl-CoA (R00238, EC 2.3.1.16, 2.3.1.9). Catalysed by acetyl-CoA C-acetyltransferase: N4261_04825, N4261_19595, N4261_19910; acetyl-CoA acyltransferase: N4261_19595, N4261_20390.

Further reactions
- Hexadecanoic acid <=> Palmitoyl-CoA. ATP + Hexadecanoic acid + CoA <=> AMP + Palmitoyl-CoA + Diphosphate (R01280, EC 6.2.1.3). Catalysed by long-chain-fatty-acid---CoA ligase: N4261_07335, N4261_23640, N4261_24860, N4261_25795.
- Glutaryl-CoA => Crotonoyl-CoA. Glutaryl-CoA + FAD <=> FADH2 + Crotonoyl-CoA + CO2 (R02487, EC 1.3.8.6). Catalysed by glutaryl-CoA dehydrogenase: N4261_18135.
- Primary alcohol <=> Aldehyde. Primary alcohol + NAD+ <=> Aldehyde + NADH + H+ (R00623, EC 1.1.1.1). Catalysed by S-(hydroxymethyl)glutathione dehydrogenase / alcohol dehydrogenase: N4261_13240; alcohol dehydrogenase, propanol-preferring: N4261_14915.

Modules complete in this genome
- beta-Oxidation, acyl-CoA synthesis (M00086)
- beta-Oxidation (M00087)
